PpGpp biosynthesis in Xanthomonas campestris pv. campestris str. ATCC 33913

Class: Purine metabolism. Proteins placed by automatic annotation (unreviewed entries).

Sub-pathway: ppGpp from GDP
Step 1 of 1: guanosine-3',5'-bis(diphosphate) 3'-diphosphatase (EC 3.1.7.2). Genes: spoT (XCC3247, Q8P5T8)
  guanosine 3',5'-bis(diphosphate) + H2O = GDP + diphosphate + H(+) [RHEA:14253]
